Pathway: Vitamin B6 metabolism - Formosa sp. Hel1_33_131
KEGG pathway for00750
Organism: Formosa sp. Hel1_33_131 (Prokaryotes > Bacteria > Bacteroidota > Formosa)
Projected from a reference pathway through KEGG orthologs, so not all of it need apply to this organism.
Class: Metabolism > Metabolism of cofactors and vitamins

## Reactions
2-Oxo-3-hydroxy-4-phosphobutanoate <=> O-Phospho-4-hydroxy-L-threonine. O-Phospho-4-hydroxy-L-threonine + 2-Oxoglutarate <=> 2-Oxo-3-hydroxy-4-phosphobutanoate + L-Glutamate (R05085, EC 2.6.1.52). Catalysed by phosphoserine aminotransferase: FORMB_00470.
3-Amino-2-oxopropyl phosphate => Pyridoxine phosphate. 3-Amino-2-oxopropyl phosphate + 1-Deoxy-D-xylulose 5-phosphate <=> Pyridoxine phosphate + Orthophosphate + 2 H2O (R05838, EC 2.6.99.2). Catalysed by pyridoxine 5-phosphate synthase: FORMB_10420.
Pyridoxine phosphate => Pyridoxal phosphate. Pyridoxine phosphate + Oxygen <=> Hydrogen peroxide + Pyridoxal phosphate (R00278, EC 1.4.3.5). Catalysed by pyridoxamine 5'-phosphate oxidase: FORMB_25880.
O-Phospho-4-hydroxy-L-threonine => 4-Hydroxy-L-threonine. O-Phospho-4-hydroxy-L-threonine + H2O <=> 4-Hydroxy-L-threonine + Orthophosphate (R05086, EC 4.2.3.1). Catalysed by threonine synthase: FORMB_26030.
Pyridoxine <=> Pyridoxal. Pyridoxine + Oxygen <=> Pyridoxal + Hydrogen peroxide (R01711, EC 1.4.3.5). Catalysed by pyridoxamine 5'-phosphate oxidase: FORMB_25880.
Pyridoxamine phosphate => Pyridoxal phosphate. Pyridoxamine phosphate + H2O + Oxygen <=> Pyridoxal phosphate + Ammonia + Hydrogen peroxide (R00277, EC 1.4.3.5). Catalysed by pyridoxamine 5'-phosphate oxidase: FORMB_25880.
Pyridoxamine <=> Pyridoxal. Pyridoxamine + H2O + Oxygen <=> Pyridoxal + Ammonia + Hydrogen peroxide (R01710, EC 1.4.3.5). Catalysed by pyridoxamine 5'-phosphate oxidase: FORMB_25880.
